Coenzyme A biosynthesis in Gelidibacter maritimus

Class: Cofactor biosynthesis. Proteins placed by automatic annotation (unreviewed entries).

Sub-pathway: CoA from (R)-pantothenate
Step 1 of 5: pantothenate kinase (EC 2.7.1.33). Genes: coaX (H3Z82_12155, A0A7W2M691)
  (R)-pantothenate + ATP = (R)-4'-phosphopantothenate + ADP + H(+) [RHEA:16373]
Step 3 of 5: phosphopantothenoylcysteine decarboxylase (EC 4.1.1.36); phosphopantothenate--cysteine ligase (CTP) (EC 6.3.2.5). Genes: coaBC (H3Z82_00205, A0A7W2M1V0)
  N-[(R)-4-phosphopantothenoyl]-L-cysteine + H(+) = (R)-4'-phosphopantetheine + CO2 [RHEA:16793]
  (R)-4'-phosphopantothenate + L-cysteine + CTP = N-[(R)-4-phosphopantothenoyl]-L-cysteine + CMP + diphosphate + H(+) [RHEA:19397]
Step 4 of 5: pantetheine-phosphate adenylyltransferase (EC 2.7.7.3). Genes: coaD (H3Z82_14715, A0A7W2M791)
  (R)-4'-phosphopantetheine + ATP + H(+) = 3'-dephospho-CoA + diphosphate [RHEA:19801]
Step 5 of 5: dephospho-CoA kinase (EC 2.7.1.24). Genes: coaE (H3Z82_00235, A0A7W2M281)
  3'-dephospho-CoA + ATP = ADP + CoA + H(+) [RHEA:18245]
